Organism: Acinetobacter vivianii. Proteins placed by automatic annotation (unreviewed entries).

Other members. Genes: F892_01536 (N9NMJ1)

Pathway: L-phenylalanine degradation (amino-acid degradation) in Acinetobacter vivianii.
